Organism: Chamaesiphon minutus PCC 6605. Proteins placed by automatic annotation (unreviewed entries).

Other members. Genes: Cha6605_5684 (K9UQ15)

Pathway: nitrate reduction (assimilation) (nitrogen metabolism) in Chamaesiphon minutus PCC 6605.
